Organism: Dioscorea dumetorum
Source: MapMan bin assignment (PLAZA 5.0)

Genes assigned to this bin (2):
- DDU766G0007
- DDU565G0216

MapMan bin: External stimuli response > pathogen > effector-triggered immunity (ETI) network > TNL-mediated effector-triggered immunity > regulatory protein (ADR)
Identifier: 26.9.2.1.2
Parent bin: External stimuli response > pathogen > effector-triggered immunity (ETI) network > TNL-mediated effector-triggered immunity
